MapMan bin: Phytohormone action > signalling peptides > NCRP (non-cysteine-rich-peptide) category > CLE-peptide activity > CLE-precursor polypeptide
Species: Solanum tuberosum
Database: MapMan bin assignment (Mercator4 v7, UniTato)
Identifier: 10.11.1.9.1
Parent bin: Phytohormone action > signalling peptides > NCRP (non-cysteine-rich-peptide) category > CLE-peptide activity

Genes assigned to this bin (27):
- Soltu.DM.05G000520
- PGSC0003DMG400028609
- Soltu.DM.12G007910
- Sotub01g036590
- Soltu.DM.02G032260
- PGSC0003DMG400000697
- Soltu.DM.02G010050
- PGSC0003DMG400015401
- PGSC0003DMG400000830
- Soltu.DM.07G023840
- Sotub03g033360
- PGSC0003DMG400014581
- PGSC0003DMG400005703
- LOC102596380 (CLAVATA3/ESR (CLE)-related protein 5-like)
- PGSC0003DMG400003065
- PGSC0003DMG400028838
- Soltu.DM.11G024030
- Soltu.DM.01G010250
- Soltu.DM.01G010840
- Sotub07g021900
- Soltu.DM.05G006860
- Sotub05g007400
- Soltu.DM.10G004650
- Sotub07g024560
- PGSC0003DMG400019979
- Sotub04g005910
- Sotub05g018720
